Nicotinate and nicotinamide metabolism - Thermogladius calderae
KEGG pathway thg00760
Organism: Thermogladius calderae (Prokaryotes > Archaea > Thermoproteota > Thermogladius)
The steps and any description are KEGG's general ones. This genome's genes are matched to them by orthology.
Class: Metabolism > Metabolism of cofactors and vitamins

## Reactions
Nicotinate D-ribonucleotide <=> Deamino-NAD+. ATP + Nicotinate D-ribonucleotide <=> Diphosphate + Deamino-NAD+ (R03005, EC 2.7.7.1). Catalysed by nicotinamide-nucleotide adenylyltransferase: TCELL_0767, TCELL_1330, TCELL_0218.
Deamino-NAD+ => NAD+. ATP + Deamino-NAD+ + Ammonia <=> AMP + Diphosphate + NAD+ (R00189, EC 6.3.1.5). Catalysed by NAD+ synthase: TCELL_0011.
Nicotinate D-ribonucleotide <=> Nicotinate. Nicotinate D-ribonucleotide + Diphosphate + ADP + Orthophosphate <=> Nicotinate + 5-Phospho-alpha-D-ribose 1-diphosphate + ATP + H2O + H+ (R01724, EC 6.3.4.21). Catalysed by nicotinate phosphoribosyltransferase: TCELL_0716.
Nicotinamide D-ribonucleotide <=> NAD+. ATP + Nicotinamide D-ribonucleotide <=> Diphosphate + NAD+ (R00137, EC 2.7.7.1). Catalysed by nicotinamide-nucleotide adenylyltransferase: TCELL_0767, TCELL_1330, TCELL_0218.
NAD+ => NADP+. ATP + NAD+ <=> ADP + NADP+ (R00104, EC 2.7.1.23). Catalysed by NAD+ kinase: TCELL_0568.
